RNA processing > RNA surveillance > exosome complex > EXO9 core complex > component RRP46
Lolium perenne, MapMan bin assignment (PLAZA 5.0)

Identifier: 16.4.1.1.6
Parent bin: RNA processing > RNA surveillance > exosome complex > EXO9 core complex

Genes assigned to this bin (1):
- V3.Lp_chr6_0G17178
